Vitamins and Cofactor Biosynthesis in Corynebacterium pseudotuberculosis C231
Subsystem of EMBL GEMs Corynebacterium pseudotuberculosis C231, a genome-scale metabolic model of Corynebacterium pseudotuberculosis C231. It holds 3 reactions and 3 genes.
The model file names no subsystems; reactions are grouped by the subsystem or pathway that their identifiers have in BiGG, VMH, KEGG or MetaCyc, so a group may be only a fragment of its pathway.

1. Acyl Carrier Protein Synthase, EC 3.6.1.-
   Coenzyme A + H2O => 2 H+ + Pantetheine 4'-phosphate + Adenosine 3',5'-bisphosphate  (cytosol)
   Genes: CpATCC19410_RS01090 [WP_013241069_1]

2. 2C-methyl-D-erythritol 2,4 cyclodiphosphate dehydratase
   2-C-methyl-D-erythritol 2,4-cyclodiphosphate + H+ + Ferredoxin (reduced form 4:2) => 1-hydroxy-2-methyl-2-(E)-butenyl 4-diphosphate + H2O + Ferredoxin (oxidized form 4:2)  (cytosol)
   Genes: ispG [WP_013242158_1]

3. Phosphopantothenate-cysteine ligase, EC 6.3.2.5
   D-4'-Phosphopantothenate + CTP + L-Cysteine => N-((R)-4-Phosphopantothenoyl)-L-cysteine + CDP + H+ + Phosphate  (cytosol)
   Genes: coaBC [WP_013241981_1]